Adenosylcobalamin biosynthesis in Vreelandella rituensis

Class: Cofactor biosynthesis. Proteins placed by automatic annotation (unreviewed entries).

Sub-pathway: adenosylcobalamin from cob(II)yrinate a,c-diamide
Step 2 of 7: corrinoid adenosyltransferase (EC 2.5.1.17). Genes: cobO (DU506_08910, A0A368U5H0)
  2 cob(II)alamin + reduced [electron-transfer flavoprotein] + 2 ATP = 2 adenosylcob(III)alamin + 2 triphosphate + oxidized [electron-transfer flavoprotein] + 3 H(+) [RHEA:28671]
  2 cob(II)yrinate a,c diamide + reduced [electron-transfer flavoprotein] + 2 ATP = 2 adenosylcob(III)yrinate a,c-diamide + 2 triphosphate + oxidized [electron-transfer flavoprotein] + 3 H(+) [RHEA:11528]
